Glycolysis in [Clostridium] cellulosi

Class: Carbohydrate degradation. Proteins placed by automatic annotation (unreviewed entries).

Sub-pathway: D-glyceraldehyde 3-phosphate and glycerone phosphate from D-glucose
Step 2 of 4: glucose-6-phosphate isomerase (EC 5.3.1.9). Genes: pgiA (CCDG5_1391, A0A078KTL1)
  alpha-D-glucose 6-phosphate = beta-D-fructose 6-phosphate [RHEA:11816]
Step 3 of 4: 6-phosphofructokinase (EC 2.7.1.11). Genes: pfkA (CCDG5_0972, A0A078KK85)
  beta-D-fructose 6-phosphate + ATP = beta-D-fructose 1,6-bisphosphate + ADP + H(+) [RHEA:16109]
Step 4 of 4: fructose-bisphosphate aldolase (EC 4.1.2.13). Genes: fba (CCDG5_0264, A0A078KLR1)
  beta-D-fructose 1,6-bisphosphate = D-glyceraldehyde 3-phosphate + dihydroxyacetone phosphate [RHEA:14729]

Sub-pathway: D-glyceraldehyde 3-phosphate from glycerone phosphate
Step 1 of 1: triose-phosphate isomerase (EC 5.3.1.1). Genes: tpiA (CCDG5_1184, A0A078KT73)
  D-glyceraldehyde 3-phosphate = dihydroxyacetone phosphate [RHEA:18585]

Sub-pathway: pyruvate from D-glyceraldehyde 3-phosphate
Step 2 of 5: phosphoglycerate kinase (EC 2.7.2.3). Genes: pgk (CCDG5_1185, A0A078KT03)
  (2R)-3-phosphoglycerate + ATP = (2R)-3-phospho-glyceroyl phosphate + ADP [RHEA:14801]
Step 3 of 5: phosphoglycerate mutase (2,3-diphosphoglycerate-dependent) (EC 5.4.2.11); phosphoglycerate mutase (2,3-diphosphoglycerate-independent) (EC 5.4.2.12). Genes: gpmI (CCDG5_1183, A0A078KPA4)
  (2R)-2-phosphoglycerate = (2R)-3-phosphoglycerate [RHEA:15901]
Step 4 of 5: phosphopyruvate hydratase (EC 4.2.1.11). Genes: eno (CCDG5_1220, A0A078KTD7)
  (2R)-2-phosphoglycerate = phosphoenolpyruvate + H2O [RHEA:10164]
Step 5 of 5: pyruvate kinase (EC 2.7.1.40). Genes: pyk (CCDG5_1883, A0A078KV35)
  pyruvate + ATP = phosphoenolpyruvate + ADP + H(+) [RHEA:18157]
